L-arginine biosynthesis in Stachybotrys elegans

Class: Amino-acid biosynthesis. Proteins placed by automatic annotation (unreviewed entries).

Sub-pathway: L-arginine from L-ornithine and carbamoyl phosphate
Step 3 of 3: argininosuccinate lyase (EC 4.3.2.1). Genes: B0I35DRAFT_358803 (A0A8K0SMW7), B0I35DRAFT_345685 (A0A8K0WX03)
  2-(N(omega)-L-arginino)succinate = fumarate + L-arginine [RHEA:24020]

Sub-pathway: N(2)-acetyl-L-ornithine from L-glutamate
Step 1 of 4: amino-acid N-acetyltransferase (EC 2.3.1.1). Genes: B0I35DRAFT_3371 (A0A8K0T100)
  L-glutamate + acetyl-CoA = N-acetyl-L-glutamate + CoA + H(+) [RHEA:24292]
Step 1 of 4: amino-acid N-acetyltransferase (EC 2.3.1.1); glutamate N-acetyltransferase (EC 2.3.1.35). Genes: B0I35DRAFT_432079 (A0A8K0SQ04)
  L-glutamate + acetyl-CoA = N-acetyl-L-glutamate + CoA + H(+) [RHEA:24292]
  N(2)-acetyl-L-ornithine + L-glutamate = N-acetyl-L-glutamate + L-ornithine [RHEA:15349]
Step 2 of 4: acetylglutamate kinase (EC 2.7.2.8). Genes: B0I35DRAFT_452072 (A0A8K0SPS1), B0I35DRAFT_348469 (A0A8K0WVR2)
  N-acetyl-L-glutamate + ATP = N-acetyl-L-glutamyl 5-phosphate + ADP [RHEA:14629]

Not placed at a step:
Other members. Genes: B0I35DRAFT_351694 (A0A8K0SXE3), B0I35DRAFT_413192 (A0A8K0WLU9), B0I35DRAFT_453303 (A0A8K0WNM3), B0I35DRAFT_190022 (A0A8K0WSZ4)
